A KEGG organism pathway
Organism: Oscillibacter valericigenes (Prokaryotes > Bacteria > Clostridia > Oscillibacter)
Genes are placed on KEGG's reference pathway by orthology. The organism may not use every step.

[Reaction sequence 1]
Step 1: L-Glutamine => Carbamoyl phosphate. 2 ATP + L-Glutamine + HCO3- + H2O <=> 2 ADP + Orthophosphate + L-Glutamate + Carbamoyl phosphate (R00575, EC 6.3.5.5). Catalysed by carbamoyl-phosphate synthase large subunit: OBV_45790; carbamoyl-phosphate synthase small subunit: carA (OBV_45800).
Step 2: Carbamoyl phosphate => N-Carbamoyl-L-aspartate. Carbamoyl phosphate + L-Aspartate <=> Orthophosphate + N-Carbamoyl-L-aspartate (R01397, EC 2.1.3.2). Catalysed by aspartate carbamoyltransferase catalytic subunit: pyrB (OBV_06620); aspartate carbamoyltransferase regulatory subunit: pyrI (OBV_06610).
Step 3: N-Carbamoyl-L-aspartate <=> (S)-Dihydroorotate. (S)-Dihydroorotate + H2O <=> N-Carbamoyl-L-aspartate (R01993, EC 3.5.2.3). Catalysed by dihydroorotase: pyrC (OBV_06670), OBV_45180.
Step 4: (S)-Dihydroorotate <=> Orotate. (S)-Dihydroorotate + NAD+ <=> Orotate + H+ + NADH (R01869, EC 1.3.1.14). Catalysed by dihydroorotate dehydrogenase electron transfer subunit: pyrK (OBV_06660); dihydroorotate dehydrogenase (NAD+) catalytic subunit: pyrD (OBV_06650).
Step 5: Orotate + 5-Phospho-alpha-D-ribose 1-diphosphate <=> Orotidine 5'-phosphate. Orotidine 5'-phosphate + Diphosphate <=> Orotate + 5-Phospho-alpha-D-ribose 1-diphosphate (R01870, EC 2.4.2.10). Catalysed by orotate phosphoribosyltransferase: pyrE (OBV_06630).
Step 6: Orotidine 5'-phosphate => UMP. Orotidine 5'-phosphate <=> UMP + CO2 (R00965, EC 4.1.1.23). Catalysed by orotidine-5'-phosphate decarboxylase: pyrF (OBV_06640).

[Reaction sequence 2 (genes listed for only part of it)]
Step 1: UMP <=> UDP. ATP + UMP <=> ADP + UDP (R00158, EC 2.7.4.22). Catalysed by uridylate kinase: pyrH (OBV_19380).
Step 2: UDP <=> UTP. Reaction R00156. No gene is listed for this step.
Step 3: UTP => CTP. ATP + UTP + Ammonia <=> ADP + Orthophosphate + CTP (R00571, EC 6.3.4.2). Catalysed by CTP synthase: pyrG (OBV_01430). Alternatively: ATP + UTP + L-Glutamine + H2O <=> ADP + Orthophosphate + CTP + L-Glutamate (R00573, EC 6.3.4.2). Catalysed by CTP synthase: pyrG.
Step 4: CTP <=> CDP. Reaction R00570. No gene is listed for this step.

[Further reactions]
* 5,6-Dihydrouracil <=> 3-Ureidopropionate. 5,6-Dihydrouracil + H2O <=> 3-Ureidopropionate (R02269, EC 3.5.2.2). Catalysed by dihydropyrimidinase: OBV_26770.
* (R)-5,6-Dihydrothymine <=> (R)-3-Ureidoisobutyrate. (R)-5,6-Dihydrothymine + H2O <=> (R)-3-Ureidoisobutyrate (R03055, EC 3.5.2.2). Catalysed by dihydropyrimidinase: OBV_26770.
* dUTP => dUMP. dUTP + H2O <=> dUMP + Diphosphate (R02100, EC 3.6.1.23). Catalysed by dUTP diphosphatase: dut (OBV_46300).
* dUMP => dTMP. dUMP + 5,10-Methylenetetrahydrofolate <=> Dihydrofolate + dTMP (R02101, EC 2.1.1.45). Catalysed by thymidylate synthase: thyA (OBV_13640).
* Uracil => UMP. UMP + Diphosphate <=> Uracil + 5-Phospho-alpha-D-ribose 1-diphosphate (R00966, EC 2.4.2.9). Catalysed by uracil phosphoribosyltransferase: upp (OBV_29530).
* UMP => Uridine. UMP + H2O <=> Uridine + Orthophosphate (R00963, EC 3.1.3.5). Catalysed by 5'-nucleotidase: nagD (OBV_04120); 5'-nucleotidase / UDP-sugar diphosphatase: OBV_26790.
* Uridine => UMP. ATP + Uridine <=> ADP + UMP (R00964, EC 2.7.1.48). Catalysed by uridine kinase: OBV_02730, udk (OBV_13450).
* Uracil <=> Pseudouridine 5'-phosphate. Uracil + D-Ribose 5-phosphate <=> Pseudouridine 5'-phosphate + H2O (R01055, EC 4.2.1.70). Catalysed by pseudouridylate synthase: OBV_10260.
* Uridine => UMP. UTP + Uridine <=> UDP + UMP (R00967). Catalysed by uridine kinase: OBV_02730, udk.
* Uridine => UMP. GTP + Uridine <=> GDP + UMP (R00968, EC 2.7.1.48). Catalysed by uridine kinase: OBV_02730, udk.
* Uridine => UMP. ITP + Uridine <=> IDP + UMP (R00970). Catalysed by uridine kinase: OBV_02730, udk.
* Uridine => Uracil. Uridine + H2O <=> Uracil + D-Ribose (R01080, EC 3.2.2.8). Catalysed by ribosylpyrimidine nucleosidase: rihB (OBV_11660).
* Uridine <=> Uracil. Uridine + Orthophosphate <=> Uracil + alpha-D-Ribose 1-phosphate (R01876, EC 2.4.2.3). Catalysed by uridine phosphorylase: udp (OBV_06750).
* Uridine => UMP. dGTP + Uridine <=> dGDP + UMP (R01880). Catalysed by uridine kinase: OBV_02730, udk.
* Uridine => UMP. dTTP + Uridine <=> dTDP + UMP (R02097). Catalysed by uridine kinase: OBV_02730, udk.
* Uridine => UMP. dCTP + Uridine <=> dCDP + UMP (R02327). Catalysed by uridine kinase: OBV_02730, udk.
* Uridine => UMP. dUTP + Uridine <=> dUDP + UMP (R02332). Catalysed by uridine kinase: OBV_02730, udk.
* dUMP => Deoxyuridine. dUMP + H2O <=> Deoxyuridine + Orthophosphate (R02102, EC 3.1.3.5, 3.1.3.89). Catalysed by 5'-nucleotidase: nagD; 5'-deoxynucleotidase: OBV_39970; 5'-nucleotidase / UDP-sugar diphosphatase: OBV_26790.
* Deoxyuridine => dUMP. ATP + Deoxyuridine <=> ADP + dUMP (R02099, EC 2.7.1.21). Catalysed by thymidine kinase: tdk (OBV_37130).
* Deoxyuridine <=> Uracil. Deoxyuridine + Orthophosphate <=> Uracil + 2-Deoxy-D-ribose 1-phosphate (R02484, EC 2.4.2.3). Catalysed by uridine phosphorylase: udp.
* dTMP => Thymidine. dTMP + H2O <=> Thymidine + Orthophosphate (R01569, EC 3.1.3.5, 3.1.3.89). Catalysed by 5'-nucleotidase: nagD; 5'-deoxynucleotidase: OBV_39970; 5'-nucleotidase / UDP-sugar diphosphatase: OBV_26790.
* Thymidine => dTMP. ATP + Thymidine <=> ADP + dTMP (R01567, EC 2.7.1.21). Catalysed by thymidine kinase: tdk.
* dTTP => dTMP. dTTP + H2O <=> dTMP + Diphosphate (R11323, EC 3.6.1.9, 3.6.1.-). Catalysed by nucleoside triphosphate diphosphatase: OBV_02700; nucleoside triphosphate pyrophosphatase: OBV_46310.
* UTP => UMP. UTP + H2O <=> UMP + Diphosphate (R00662, EC 3.6.1.9, 3.6.1.-). Catalysed by nucleoside triphosphate diphosphatase: OBV_02700; nucleoside triphosphate pyrophosphatase: OBV_46310.
* UTP => dUTP. UTP + Formate <=> dUTP + CO2 + H2O (R11635, EC 1.1.98.6). Catalysed by ribonucleoside-triphosphate reductase (formate): nrdD (OBV_10490), nrdD (OBV_10610), nrdD (OBV_21600).
* CTP => CMP. CTP + H2O <=> CMP + Diphosphate (R00515, EC 3.6.1.9, 3.6.1.-). Catalysed by nucleoside triphosphate diphosphatase: OBV_02700; nucleoside triphosphate pyrophosphatase: OBV_46310.
* Cytidine => CMP. ATP + Cytidine <=> ADP + CMP (R00513, EC 2.7.1.48). Catalysed by uridine kinase: OBV_02730, udk.
* CMP => Cytidine. CMP + H2O <=> Cytidine + Orthophosphate (R00511, EC 3.1.3.5). Catalysed by 5'-nucleotidase: nagD; 5'-nucleotidase / UDP-sugar diphosphatase: OBV_26790.
* Cytidine => CMP. UTP + Cytidine <=> UDP + CMP (R00516). Catalysed by uridine kinase: OBV_02730, udk.
* CMP <=> CDP. ATP + CMP <=> ADP + CDP (R00512, EC 2.7.4.25). Catalysed by CMP/dCMP kinase: cmk (OBV_23450), OBV_17290.
* dCMP => dUMP. dCMP + H2O <=> dUMP + Ammonia (R01663, EC 3.5.4.12). Catalysed by dCMP deaminase: OBV_35660.
* dCMP => Deoxycytidine. dCMP + H2O <=> Deoxycytidine + Orthophosphate (R01664, EC 3.1.3.5, 3.1.3.89). Catalysed by 5'-nucleotidase: nagD; 5'-deoxynucleotidase: OBV_39970; 5'-nucleotidase / UDP-sugar diphosphatase: OBV_26790.
* dCMP <=> dCDP. ATP + dCMP <=> ADP + dCDP (R01665, EC 2.7.4.25). Catalysed by CMP/dCMP kinase: cmk, OBV_17290.
* Deoxycytidine => Deoxyuridine. Deoxycytidine + H2O <=> Deoxyuridine + Ammonia (R02485, EC 3.5.4.5). Catalysed by cytidine deaminase: cdd (OBV_06130).
* Cytidine => CMP. GTP + Cytidine <=> GDP + CMP (R00517, EC 2.7.1.48). Catalysed by uridine kinase: OBV_02730, udk.
* Cytidine => CMP. dATP + Cytidine <=> dADP + CMP (R01548). Catalysed by uridine kinase: OBV_02730, udk.
* Cytidine => Uridine. Cytidine + H2O <=> Uridine + Ammonia (R01878, EC 3.5.4.5). Catalysed by cytidine deaminase: cdd.
* Cytidine => CMP. dGTP + Cytidine <=> dGDP + CMP (R02091). Catalysed by uridine kinase: OBV_02730, udk.
* Cytidine => Cytosine. Cytidine + H2O <=> Cytosine + D-Ribose (R02137, EC 3.2.2.8). Catalysed by ribosylpyrimidine nucleosidase: rihB.
* Cytidine => CMP. dCTP + Cytidine <=> dCDP + CMP (R02371). Catalysed by uridine kinase: OBV_02730, udk.
* Cytidine => CMP. dUTP + Cytidine <=> dUDP + CMP (R02372). Catalysed by uridine kinase: OBV_02730, udk.
* CTP => dCTP. CTP + Formate <=> dCTP + CO2 + H2O (R11636, EC 1.1.98.6). Catalysed by ribonucleoside-triphosphate reductase (formate): nrdD.
* Pseudouridine => Pseudouridine 5'-phosphate. ATP + Pseudouridine <=> ADP + Pseudouridine 5'-phosphate (R03315, EC 2.7.1.83). Catalysed by pseudouridine kinase: pscK (OBV_10270).
* 2',3'-Cyclic UMP => 3'-UMP. 2',3'-Cyclic UMP + H2O <=> 3'-UMP (R03538, EC 3.1.4.16). Catalysed by 2',3'-cyclic-nucleotide 2'-phosphodiesterase / 3'-nucleotidase: OBV_40530; 2',3'-cyclic-nucleotide 2'-phosphodiesterase: OBV_13190.
* 3'-UMP => Uridine. 3'-UMP + H2O <=> Uridine + Orthophosphate (R01877, EC 3.1.3.6). Catalysed by 2',3'-cyclic-nucleotide 2'-phosphodiesterase / 3'-nucleotidase: OBV_40530.
* 2',3'-Cyclic CMP => 3'-CMP. 2',3'-Cyclic CMP + H2O <=> 3'-CMP (R03929, EC 3.1.4.16). Catalysed by 2',3'-cyclic-nucleotide 2'-phosphodiesterase / 3'-nucleotidase: OBV_40530; 2',3'-cyclic-nucleotide 2'-phosphodiesterase: OBV_13190.
* 3'-CMP => Cytidine. 3'-CMP + H2O <=> Cytidine + Orthophosphate (R02370, EC 3.1.3.6). Catalysed by 2',3'-cyclic-nucleotide 2'-phosphodiesterase / 3'-nucleotidase: OBV_40530.

[Compounds on the reference map, across all species]
UDP; DNA; RNA; CMP; CTP; L-Glutamine; UTP; Urea; beta-Alanine; UMP; Uracil; CDP; 5-Phospho-alpha-D-ribose 1-diphosphate; Carbamoyl phosphate; Thymine; Thymidine; 3-Oxopropanoate; dCMP; Orotate; Uridine; (S)-Dihydroorotate; dTDP; dTMP; dUMP; Cytosine; Malonate; 5,6-Dihydrouracil; N-Carbamoyl-L-aspartate; dCTP; dTTP; dUTP; Cytidine; Deoxyuridine; 2-Deoxy-D-ribose 1-phosphate; dCDP; Barbiturate; Deoxycytidine; 3-Hydroxypropanoate; Orotidine 5'-phosphate; Pseudouridine 5'-phosphate; (R)-3-Amino-2-methylpropanoate; dUDP; 3'-UMP; Carbamate; Pseudouridine; Methylmalonate; 2',3'-Cyclic CMP; 2',3'-Cyclic UMP; 5-Methylcytosine; 3-Ureidopropionate; 5-Hydroxymethyldeoxycytidylate; 5-Methylbarbiturate; 3'-CMP; P1,P4-Bis(5'-uridyl) tetraphosphate; 2'-Deoxy-5-hydroxymethylcytidine-5'-diphosphate; 2'-Deoxy-5-hydroxymethylcytidine-5'-triphosphate; 3-Oxo-3-ureidopropanoate; (Z)-3-Ureidoacrylate peracid; (Z)-3-Peroxyaminoacrylate; Aminoacrylate; Ureidoacrylate; 3-Oxo-3-ureidoisobutyrate; (R)-5,6-Dihydrothymine; (R)-3-Ureidoisobutyrate

The pathway described above: Pyrimidine metabolism - Oscillibacter valericigenes
KEGG pathway ova00240
Class: Metabolism > Nucleotide metabolism

[Modules complete in this genome]
* De novo pyrimidine biosynthesis, glutamine (+ PRPP) => UMP (M00051)

[Related pathways]
* Pentose phosphate pathway; Arginine biosynthesis; Alanine, aspartate and glutamate metabolism; Valine, leucine and isoleucine degradation; beta-Alanine metabolism
